Glyoxylate and dicarboxylate metabolism in unclassified Oscillospiraceae (metagenomic species pangenome msp_0822)
Subsystem of Gut microbiome atlas model msp_0822, a genome-scale metabolic model of unclassified Oscillospiraceae (metagenomic species pangenome msp_0822). It holds 6 reactions.
The model file names no subsystems; reactions are grouped by the subsystem or pathway that their identifiers have in BiGG, VMH, KEGG or MetaCyc, so a group may be only a fragment of its pathway.

- NAD + Formate => NADH + CO2 in the cytosol. Formate:NAD+ oxidoreductase (EC 1.2.1.2), no gene assigned.
- NAD + Glycine + Tetrahydrofolate <=> NADH + CO2 + NH3 + 5-10-Methylenetetrahydrofolate in the cytosol. glycine synthase (EC 2.1.2.10), no gene assigned.
- H2O + NAD + Glycolaldehyde => NADH + 2 H+ + Glycolate in the cytosol. glycolaldehyde:NAD+ oxidoreductase (EC 1.2.1.21), no gene assigned.
- O2 + Glycolate => H2O2 + Glyoxalate in the cytosol. (S)-2-Hydroxy-acid:oxygen 2-oxidoreductase (EC 1.1.3.15), no gene assigned.
- NADPH + Glyoxalate + H+ => NADP + Glycolate in the cytosol. Glycolate:NADP+ oxidoreductase (EC 1.1.1.79, 1.1.1.26), no gene assigned.
- 2-Oxoglutarate + L-Glutamine + 2 H+ + 2 Reducedferredoxin => 2 L-Glutamate + 2 Oxidizedferredoxin in the cytosol. L-Glutamate:ferredoxin oxidoreductase (transaminating) (EC 1.4.7.1), no gene assigned.